sjapgem S.japonica carotenoid curated: phosphatidate metabolism, as a signaling molecule
Organism: Saccharina japonica
4 reactions and 12 genes.

1. phosphatidylinositol 4,5-bisphosphate lipase C (3.1.4.11-RXN)
   H2O + a 1-phosphatidyl-1D-myo-inositol 4,5-bisphosphate => H+ + D-myo-inositol (1,4,5)-trisphosphate + a 1,2-diacyl-sn-glycerol  (cytosol)
   Genes: (SJ16244) or (SJ20221) or (SJ16245)

2. diacylglycerol kinase (DIACYLGLYKIN-RXN)
   a 1,2-diacyl-sn-glycerol + ATP => H+ + a 1,2-diacyl-sn-glycerol 3-phosphate + ADP  (cytosol)
   Genes: (SJ16261) or (SJ03368) or (SJ04791) or (SJ12148) or (SJ12057) or (SJ04262)

3. N-acylphosphatidylethanolamine-specific phospholipase D (PHOSCHOL-RXN)
   a phosphatidylcholine + H2O => a 1,2-diacyl-sn-glycerol 3-phosphate + choline + H+  (cytosol)
   Genes: SJ08019

4. diacylglycerol pyrophosphate phosphatase (RXN-11277)
   a 1,2-diacyl-sn-glycerol 3-diphosphate + H2O => H+ + a 1,2-diacyl-sn-glycerol 3-phosphate + phosphate  (cytosol)
   Genes: (SJ13957) or (SJ21389)